# Cell cycle organisation > mitosis and meiosis > meiotic recombination > DNA strand exchange > RAD51c-XRCC3 accessory DSB repair heterodimer > component XRCC3

Organism: Triticum dicoccoides
Source: MapMan bin assignment (PLAZA 5.0)

Genes assigned to this bin (2):
- LOC119316850 (DNA repair protein XRCC3 homolog)
- TRIDC6BG037080

Identifier: 13.3.5.4.3.2
Parent bin: Cell cycle organisation > mitosis and meiosis > meiotic recombination > DNA strand exchange > RAD51c-XRCC3 accessory DSB repair heterodimer
